Polypeptide chain elongation in Shimia aestuarii

Class: Protein biosynthesis. Proteins placed by automatic annotation (unreviewed entries).

Other members. Genes: efp (SAMN04488042_101660, A0A1I4IM18)
